Regulon: Migut.G00007 targets
Species: Mimulus guttatus
Database: PlantRegMap
Method: promoter motif matches that lie in conserved elements or pass the FunTFBS conservation filter

Targets with a functional binding site (FunTFBS) (1):
Migut.F00793

Targets with a motif in a conserved element (72):
Migut.J00183, Migut.F02118, Migut.D01760, Migut.D02490, Migut.F00877, Migut.N01277, Migut.D02380, Migut.D00108, Migut.D00052, Migut.D01269, Migut.N02914, Migut.E00379, Migut.N01519, Migut.N02772, Migut.J01861, Migut.H02297, Migut.K00528, Migut.F00560, Migut.D00254, Migut.I01147, Migut.C01061, Migut.J01508, Migut.N02551, Migut.F00933, Migut.B01533,
Migut.G00193, Migut.F00620, Migut.B01400, Migut.E01529, Migut.L00510, Migut.H00422, Migut.L00650, Migut.G00515, Migut.H00988, Migut.N02804, Migut.F01066, Migut.A00146, Migut.F00055, Migut.B00203, Migut.B00003, Migut.L01575, Migut.K00259, Migut.D00459, Migut.J00387, Migut.I00221, Migut.D01362, Migut.B00459, Migut.E01074, Migut.L00582, Migut.F00366,
Migut.H00462, Migut.K00258, Migut.K00230, Migut.I01056, Migut.L00168, Migut.D02022, Migut.J00330, Migut.D00867, Migut.D00460, Migut.M01598, Migut.F00316, Migut.D00381, Migut.F02020, Migut.K00268, Migut.H02471, Migut.F00876, Migut.D01450, Migut.M01055, Migut.B00840, Migut.L01862, Migut.J00653, Migut.I00263
